A KEGG organism pathway
Organism: Acidiphilium multivorum (Prokaryotes > Bacteria > Alphaproteobacteria > Acidiphilium)
Projected from a reference pathway through KEGG orthologs, so not all of it need apply to this organism.
Only part of this genome's gene assignments is listed here.

Reactions
* L-Tyrosine <=> 3-(4-Hydroxyphenyl)pyruvate. L-Tyrosine + 2-Oxoglutarate <=> 3-(4-Hydroxyphenyl)pyruvate + L-Glutamate (R00734, EC 2.6.1.1, 2.6.1.9). Catalysed by aspartate aminotransferase: aatA (ACMV_01280), aatA (ACMV_11320); histidinol-phosphate aminotransferase: hisC (ACMV_05340).

Name of this pathway: Novobiocin biosynthesis - Acidiphilium multivorum
KEGG pathway amv00401
Class: Metabolism > Biosynthesis of other secondary metabolites
